A KEGG organism pathway
Organism: Gemmata obscuriglobus (Prokaryotes > Bacteria > Planctomycetota > Gemmata)
Projected from a reference pathway through KEGG orthologs, so not all of it need apply to this organism.

## Reaction sequence 1
Step 1: Pantothenate => D-4'-Phosphopantothenate. ATP + Pantothenate <=> ADP + D-4'-Phosphopantothenate (R03018, EC 2.7.1.33). Catalysed by type III pantothenate kinase: C1280_05510.
Step 2: D-4'-Phosphopantothenate => (R)-4'-Phosphopantothenoyl-L-cysteine. CTP + D-4'-Phosphopantothenate + L-Cysteine <=> CMP + Diphosphate + (R)-4'-Phosphopantothenoyl-L-cysteine (R04231, EC 6.3.2.5). Catalysed by phosphopantothenate---cysteine ligase (CTP): C1280_07485, C1280_23030, C1280_23330.
Step 3: (R)-4'-Phosphopantothenoyl-L-cysteine => Pantetheine 4'-phosphate. (R)-4'-Phosphopantothenoyl-L-cysteine <=> Pantetheine 4'-phosphate + CO2 (R03269, EC 4.1.1.36). Catalysed by phosphopantothenoylcysteine decarboxylase: C1280_23335.
Step 4: Pantetheine 4'-phosphate <=> Dephospho-CoA. ATP + Pantetheine 4'-phosphate <=> Diphosphate + Dephospho-CoA (R03035, EC 2.7.7.3). Catalysed by pantetheine-phosphate adenylyltransferase: C1280_07355.
Step 5: Dephospho-CoA => CoA. ATP + Dephospho-CoA <=> ADP + CoA (R00130, EC 2.7.1.24). Catalysed by dephospho-CoA kinase: C1280_16940.

## Reaction sequence 2 (genes listed for only part of it)
Step 1: L-Valine <=> 3-Methyl-2-oxobutanoic acid. L-Valine + 2-Oxoglutarate <=> 3-Methyl-2-oxobutanoic acid + L-Glutamate (R01214, EC 2.6.1.42). Catalysed by branched-chain amino acid aminotransferase: C1280_30515, C1280_32445, C1280_34565.
Step 2: 3-Methyl-2-oxobutanoic acid => 2-Dehydropantoate. 5,10-Methylenetetrahydrofolate + 3-Methyl-2-oxobutanoic acid + H2O <=> Tetrahydrofolate + 2-Dehydropantoate (R01226, EC 2.1.2.11). Catalysed by 3-methyl-2-oxobutanoate hydroxymethyltransferase: panB (C1280_33815).
Step 3: 2-Dehydropantoate <=> (R)-Pantoate. Reaction R02472. No gene is listed for this step.
Step 4: New starting compound: L-Aspartate => beta-Alanine. L-Aspartate <=> beta-Alanine + CO2 (R00489, EC 4.1.1.11). Catalysed by aspartate 1-decarboxylase: C1280_36965.
Step 5: (R)-Pantoate + beta-Alanine => Pantothenate. ATP + (R)-Pantoate + beta-Alanine <=> AMP + Diphosphate + Pantothenate (R02473, EC 6.3.2.1). Catalysed by pantoate--beta-alanine ligase: C1280_15235.

## Further reactions
3-Aminopropanal => beta-Alanine. 3-Aminopropanal + NAD+ + H2O <=> beta-Alanine + NADH + H+ (R00904, EC 1.2.1.3). Catalysed by aldehyde dehydrogenase (NAD+): C1280_25950, C1280_35565.
CoA + Apo-[acyl-carrier protein] => Acyl-carrier protein + Adenosine 3',5'-bisphosphate. CoA + Apo-[acyl-carrier protein] <=> Adenosine 3',5'-bisphosphate + Acyl-carrier protein (R01625, EC 2.7.8.7, 2.7.8.-). Catalysed by holo-[acyl-carrier protein] synthase: C1280_22200; 4'-phosphopantetheinyl transferase: C1280_13975.
Acyl-carrier protein => Pantetheine 4'-phosphate + Apo-[acyl-carrier protein]. Acyl-carrier protein + H2O <=> Pantetheine 4'-phosphate + Apo-[acyl-carrier protein] (R01623, EC 3.1.4.14). Catalysed by acyl carrier protein phosphodiesterase: C1280_19255.
Pyruvate => (S)-2-Acetolactate. (S)-2-Acetolactate + CO2 <=> 2 Pyruvate (R00226, EC 2.2.1.6). Catalysed by acetolactate synthase I/II/III large subunit: ilvB (C1280_00995), C1280_28200; acetolactate synthase I/III small subunit: C1280_31560.
(S)-2-Acetolactate => (R)-2,3-Dihydroxy-3-methylbutanoate. (R)-2,3-Dihydroxy-3-methylbutanoate + NADP+ <=> (S)-2-Acetolactate + NADPH + H+ (R04439, EC 1.1.1.86). Catalysed by ketol-acid reductoisomerase: ilvC (C1280_14345).
(R)-2,3-Dihydroxy-3-methylbutanoate => 3-Methyl-2-oxobutanoic acid. (R)-2,3-Dihydroxy-3-methylbutanoate <=> 3-Methyl-2-oxobutanoic acid + H2O (R04441, EC 4.2.1.9). Catalysed by dihydroxy-acid dehydratase: ilvD (C1280_09085).
Pantetheine => Pantetheine 4'-phosphate. ATP + Pantetheine <=> ADP + Pantetheine 4'-phosphate (R02971, EC 2.7.1.33). Catalysed by type III pantothenate kinase: C1280_05510.
N-((R)-Pantothenoyl)-L-cysteine => (R)-4'-Phosphopantothenoyl-L-cysteine. ATP + N-((R)-Pantothenoyl)-L-cysteine <=> ADP + (R)-4'-Phosphopantothenoyl-L-cysteine (R04391, EC 2.7.1.33). Catalysed by type III pantothenate kinase: C1280_05510.

The pathway described above: Pantothenate and CoA biosynthesis - Gemmata obscuriglobus
KEGG pathway gog00770
Class: Metabolism > Metabolism of cofactors and vitamins

## Modules complete in this genome
Valine/isoleucine biosynthesis, pyruvate => valine / 2-oxobutanoate => isoleucine (M00019)
Coenzyme A biosynthesis, pantothenate => CoA (M00120)
